Pathway: DNA replication - Castor canadensis (American beaver)
KEGG pathway ccan03030
Organism: Castor canadensis (American beaver) (Eukaryotes > Animals > Mammals > Rodents)
Genes are placed on KEGG's reference pathway by orthology. The organism may not use every step.
Class: Genetic Information Processing > Replication and repair

Genes:
* Mcm5 (109692955): DNA replication licensing factor MCM5 [K02209; EC 5.6.2.3]
* Mcm7 (109691549): DNA replication licensing factor MCM7 isoform X1 [K02210; EC 5.6.2.3]
* Mcm4 (109688673): DNA replication licensing factor MCM4 [K02212; EC 5.6.2.3]
* Pola1 (109703398): DNA polymerase alpha catalytic subunit isoform X1 [K02320; EC 2.7.7.7]
* Pola2 (109687151): DNA polymerase alpha subunit B [K02321]
* Pole (109686269): LOW QUALITY PROTEIN: DNA polymerase epsilon catalytic subunit A [K02324; EC 2.7.7.7]
* Pole2 (109693320): DNA polymerase epsilon subunit 2 [K02325; EC 2.7.7.7]
* Pole3 (109684092): DNA polymerase epsilon subunit 3 [K02326; EC 2.7.7.7]
* Pold1 (109683927): LOW QUALITY PROTEIN: DNA polymerase delta catalytic subunit [K02327; EC 2.7.7.7]
* Pold2 (109685912): DNA polymerase delta subunit 2 isoform X1 [K02328]
* Mcm2 (109695151): DNA replication licensing factor MCM2 [K02540; EC 5.6.2.3]
* Mcm3 (109679711): DNA replication licensing factor MCM3 [K02541; EC 5.6.2.3]
* Mcm6 (109681793): DNA replication licensing factor MCM6 [K02542; EC 5.6.2.3]
* Prim1 (109686075): DNA primase small subunit isoform X1 [K02684; EC 2.7.7.102]
* Prim2 (109684448): DNA primase large subunit [K02685]
* Ssbp1 (109699051): single-stranded DNA-binding protein, mitochondrial isoform X1 [K03111]
* Rnaseh1 (109681862): LOW QUALITY PROTEIN: ribonuclease H1-like [K03469; EC 3.1.26.4]
* Pold3 (109683026): DNA polymerase delta subunit 3 [K03504]
* Pold3 (109683030): DNA polymerase delta subunit 3 [K03504]
* Pold4 (109688630): DNA polymerase delta subunit 4 [K03505]
* Pole4 (109697835): DNA polymerase epsilon subunit 4 [K03506; EC 2.7.7.7]
* Fen1 (109685641): flap endonuclease 1 [K04799; EC 3.1.-.-]
* Pcna (109695677): proliferating cell nuclear antigen [K04802]
* Rpa1 (109690014): replication protein A 70 kDa DNA-binding subunit [K07466]
* Rpa2 (109695960): LOW QUALITY PROTEIN: replication protein A 32 kDa subunit [K10739]
* Rpa3 (109701134): replication protein A 14 kDa subunit [K10740]
* Dna2 (109701209): DNA replication ATP-dependent helicase\/nuclease DNA2 [K10742; EC 5.6.2.3, 3.1.-.-]
* Rnaseh2a (109681255): ribonuclease H2 subunit A [K10743; EC 3.1.26.4]
* Rnaseh2b (109682545): ribonuclease H2 subunit B [K10744]
* Rnaseh2c (109687140): ribonuclease H2 subunit C [K10745]
* Lig1 (109697575): DNA ligase 1 [K10747; EC 6.5.1.1, 6.5.1.6, 6.5.1.7]
* Rfc1 (109688326): replication factor C subunit 1 isoform X1 [K10754]
* Rfc2 (109687051): replication factor C subunit 2 isoform X1 [K10755]
* Rfc4 (109691382): replication factor C subunit 4 [K10755]
* Rfc3 (109683385): replication factor C subunit 3 [K10756]
* Rfc5 (109686223): replication factor C subunit 5 [K10756]
